One subsystem of EMBL GEMs Thermocrispum agreste DSM 44070, a genome-scale metabolic model of Thermocrispum agreste DSM 44070: 18 reactions and 23 genes.
The model file names no subsystems; reactions are grouped by the subsystem or pathway that their identifiers have in BiGG, VMH, KEGG or MetaCyc, so a group may be only a fragment of its pathway.

reaction | equation | compartment | EC | gene rule | PMID
ATP synthase (four protons for one ATP) (periplasm) | ADP [cytosol] + Phosphate [cytosol] + 4 H+ [periplasm] => ATP [cytosol] + 3 H+ [cytosol] + H2O [cytosol] | several | 3.6.3.14 | - | -
Calcium transport via ABC system | ATP [cytosol] + H2O [cytosol] + Calcium [extracellular space] => ADP [cytosol] + Calcium [cytosol] + H+ [cytosol] + Phosphate [cytosol] | several | 3.6.3.8 | - | -
Glucose dehydrogenase (ubiquinone-8 as acceptor) (periplasm) | Ubiquinone-8 [cytosol] + D-Glucose [periplasm] + H2O [periplasm] => Ubiquinol-8 [cytosol] + D-Gluconate [periplasm] + H+ [periplasm] | several | - | WP_028847592.1 or WP_028847593.1 | -
L-Lactate dehydrogenase (ubiquinone) | L-Lactate + Ubiquinone-8 => Pyruvate + Ubiquinol-8 | cytosol | 1.1.2.3 | WP_028848469.1 and WP_028848470.1 and WP_028848471.1 | -
Pyruvate oxidase | H2O + Pyruvate + Ubiquinone-8 => Acetate + CO2 + Ubiquinol-8 | cytosol | - | WP_028846304.1 | -
L-Lactate dehydrogenase (menaquinone) | L-Lactate + Menaquinone 8 => Menaquinol 8 + Pyruvate | cytosol | 1.1.2.3 | WP_028848469.1 and WP_028848470.1 and WP_028848471.1 | -
NADH dehydrogenase (menaquinone-8 & 0 protons) | H+ + Menaquinone 8 + NADH => Menaquinol 8 + NAD+ | cytosol | - | WP_028847606.1 | -
NADH dehydrogenase (ubiquinone-8 ) | H+ + NADH + Ubiquinone-8 => NAD+ + Ubiquinol-8 | cytosol | - | WP_028847606.1 | -
NADH dehydrogenase (demethylmenaquinone-8 & 0 protons) | 2-Demethylmenaquinone 8 + H+ + NADH => 2-Demethylmenaquinol 8 + NAD+ | cytosol | - | WP_028847606.1 | -
NADPH Quinone Reductase (Ubiquinone-8) | H+ + NADPH + Ubiquinone-8 => NADP+ + Ubiquinol-8 | cytosol | - | WP_028846123.1 | -
NAD transhydrogenase | NAD+ + NADPH => NADH + NADP+ | cytosol | 1.6.1.3 | WP_028848776.1 or (WP_028848045.1 and WP_051310218.1 and WP_051310280.1) | -
Nitrate reductase (Ubiquinol-8) (periplasm) | 2 H+ [cytosol] + Nitrate [cytosol] + Ubiquinol-8 [cytosol] => H2O [cytosol] + Nitrite [cytosol] + Ubiquinone-8 [cytosol] + 2 H+ [periplasm] | several | - | - | -
Nitrite Reductase (NADH) | 5 H+ + 3 NADH + Nitrite => 2 H2O + 3 NAD+ + Ammonium | cytosol | 1.7.1.4 | - | -
QRr | H+ + NADPH + Ubiquinone => NADP+ + Ubiquinol | cytosol | - | WP_028848358.1 | -
Tetrathionate Dehydrogenase ubiquinone 8  periplasm | Ubiquinol-8 [cytosol] + Tetrathionate [periplasm] => Ubiquinone-8 [cytosol] + 2 H+ [periplasm] + 2 Thiosulfate [periplasm] | several | - | - | -
Thioredoxin reductase (NADPH) | H+ + NADPH + Oxidized thioredoxin => NADP+ + Reduced thioredoxin | cytosol | 1.8.1.9 | WP_028847433.1 or WP_028847639.1 or WP_051310171.1 | -
CYO1a | 2 H+ [cytosol] + 2 Ferricytochrome c [cytosol] + Ubiquinol [cytosol] => 2 H+ [extracellular space] + 2 Ferrocytochrome c C42H53FeN8O6S2 [cytosol] + Ubiquinone [cytosol] | several | - | WP_028848092.1 and WP_028848093.1 and WP_051310284.1 | -
CYO1b | 0.5 O2 + 2 Ferrocytochrome c C42H53FeN8O6S2 => H2O + 2 Ferricytochrome c | cytosol | - | WP_028846131.1 and WP_028848091.1 and WP_084609231.1 and WP_084609289.1 | -

Subsystem: Oxidative Phosphorylation